Protein translocation > nucleus > nucleocytoplasmic transport > cargo receptor activities > import karyopherin (IMPA)
Citrus clementina, MapMan bin assignment (PLAZA 5.0)

Identifier: 23.5.1.2.1
Parent bin: Protein translocation > nucleus > nucleocytoplasmic transport > cargo receptor activities

Genes assigned to this bin (1):
- LOC18039690 (importin subunit alpha-9)
